Organism: Paenirhodobacter populi. Proteins placed by automatic annotation (unreviewed entries).

Sub-pathway: biotin from 7,8-diaminononanoate
Step 2 of 2: biotin synthase (EC 2.8.1.6). Genes: bioB (D2T33_21245, A0A443IIU8)
  (4R,5S)-dethiobiotin + (sulfur carrier)-SH + 2 reduced [2Fe-2S]-[ferredoxin] + 2 S-adenosyl-L-methionine = (sulfur carrier)-H + biotin + 2 5'-deoxyadenosine + 2 L-methionine + 2 oxidized [2Fe-2S]-[ferredoxin] [RHEA:22060]

Pathway: biotin biosynthesis (cofactor biosynthesis) in Paenirhodobacter populi.
